CRISPR-Cas system in Defluviitoga tunisiensis

Genome GCF_000953715.1 (Thermotogota); 1 of 46 orthologous groups present.

- Cas6, CRISPR/Cas system endoribonuclease Cas6, RAMP superfamily (COG1583): DTL3_RS07085 (WP_045088114.1, 267 aa)
Not found in this genome: Cas3 (COG1203), Csm5 (COG1332), Cmr4 (COG1336), Csm3 (COG1337), Cas2 (COG1343), Cas10 (COG1353), Cmr1 (COG1367), Csm2 (COG1421), Cas4 (COG1468), Csx1 (COG1517), Cas1 (COG1518), Csm4 (COG1567), Cmr6 (COG1604), Cas5 (COG1688), Cmr3 (COG1769), Cas7 (COG1857), Cas3 (COG2254), Cmr5 (COG3337), Csa3 (COG3415), Cas9 (COG3513), Cas7 (COG3649), Csm6 (COG4006), Cas4 (COG4343), Cas6a (COG5551), Cas10d (COG5930), Cas12a (COG5931), Cas3f (COG5932), Cas5f (COG5933), Cas6e (COG5934), Cas6f (COG5935), Cas7f (COG5936), Cas8a4 (COG5937), Cas8b1 (COG5938), Cas8b2 (COG5939), Cas8b3 (COG5940), Cas8c (COG5941), Cas8e (COG5942), Cas8f (COG5943), Cas8g1 (COG5944), Csb1gr7 (COG5945), Csb5gr5 (COG5946), Csc1gr5 (COG5947), Csc2gr7 (COG5948), Cse2gr11 (COG5949), Csx10gr5 (COG5950)
